Porphyrin metabolism - Shewanella acanthi
KEGG pathway sach00860
Organism: Shewanella acanthi (Prokaryotes > Bacteria > other Gammaproteobacteria > Shewanella)
Derived from the reference map by orthology, which does not show that the pathway is active here.
Only part of this genome's gene assignments is listed here.
Class: Metabolism > Metabolism of cofactors and vitamins

[Heme biosynthesis, plants and bacteria, glutamate => heme (module M00121, complete in this genome)]
1. L-Glutamate => L-Glutamyl-tRNA(Glu). tRNA(Glu) + L-Glutamate + ATP <=> L-Glutamyl-tRNA(Glu) + Diphosphate + AMP (R05578, EC 6.1.1.17). Catalysed by glutamyl-tRNA synthetase: gltX (K0H61_06045).
2. L-Glutamyl-tRNA(Glu) => (S)-4-Amino-5-oxopentanoate. L-Glutamyl-tRNA(Glu) + NADPH + H+ <=> (S)-4-Amino-5-oxopentanoate + tRNA(Glu) + NADP+ (R04109, EC 1.2.1.70). Catalysed by glutamyl-tRNA reductase: hemA (K0H61_03285).
3. (S)-4-Amino-5-oxopentanoate => 5-Aminolevulinate. 5-Aminolevulinate <=> (S)-4-Amino-5-oxopentanoate (R02272, EC 5.4.3.8). Catalysed by glutamate-1-semialdehyde 2,1-aminomutase: hemL (K0H61_12935).
4. 5-Aminolevulinate => Porphobilinogen. 2 5-Aminolevulinate <=> Porphobilinogen + 2 H2O (R00036, EC 4.2.1.24). Catalysed by porphobilinogen synthase: hemB (K0H61_15740).
5. Porphobilinogen => Hydroxymethylbilane. 4 Porphobilinogen + H2O <=> Hydroxymethylbilane + 4 Ammonia (R00084, EC 2.5.1.61). Catalysed by hydroxymethylbilane synthase: hemC (K0H61_01405).
6. Hydroxymethylbilane => Uroporphyrinogen III. Hydroxymethylbilane <=> Uroporphyrinogen III + H2O (R03165, EC 4.2.1.75). Catalysed by uroporphyrinogen-III synthase: K0H61_01400.
7. Uroporphyrinogen III => Coproporphyrinogen III. Uroporphyrinogen III <=> Coproporphyrinogen III + 4 CO2 (R03197, EC 4.1.1.37). Catalysed by uroporphyrinogen decarboxylase: hemE (K0H61_01665).
8. Coproporphyrinogen III => Protoporphyrinogen IX. Coproporphyrinogen III + Oxygen <=> Protoporphyrinogen IX + 2 CO2 + 2 H2O (R03220, EC 1.3.3.3). Catalysed by coproporphyrinogen III oxidase: hemF (K0H61_00155). Alternatively: Coproporphyrinogen III + 2 S-Adenosyl-L-methionine <=> Protoporphyrinogen IX + 2 CO2 + 2 L-Methionine + 2 5'-Deoxyadenosine (R06895, EC 1.3.98.3). Catalysed by oxygen-independent coproporphyrinogen III oxidase: hemN (K0H61_17270).
9. Protoporphyrinogen IX => Protoporphyrin. Protoporphyrinogen IX + 3 Quinone <=> Protoporphyrin + 3 Hydroquinone (R09489, EC 1.3.5.3). Catalysed by menaquinone-dependent protoporphyrinogen oxidase: hemG (K0H61_00090), hemG (K0H61_00100), hemG (K0H61_03670).
10. Protoporphyrin => Heme. Protoporphyrin + Fe2+ <=> Heme + 2 H+ (R00310, EC 4.98.1.1). Catalysed by protoporphyrin/coproporphyrin ferrochelatase: hemH (K0H61_05115), hemH (K0H61_10280).

[Cobalamin biosynthesis, cobyrinate a,c-diamide => cobalamin (module M00122, complete in this genome)]
1. Cob(II)yrinate a,c diamide => Adenosyl cobyrinate a,c diamide. 2 ATP + 2 Cob(II)yrinate a,c diamide + [Reduced NADPH---hemoprotein reductase] <=> 2 Triphosphate + 2 Adenosyl cobyrinate a,c diamide + [Oxidized NADPH---hemoprotein reductase] (R12184, EC 2.5.1.17). Catalysed by cob(I)alamin adenosyltransferase: cobO (K0H61_13830).
2. Adenosyl cobyrinate a,c diamide => Adenosyl cobyrinate hexaamide. Reaction R05225.
3. Adenosyl cobyrinate hexaamide => Adenosyl cobinamide. ATP + Adenosyl cobyrinate hexaamide + (R)-1-Aminopropan-2-ol <=> ADP + Orthophosphate + Adenosyl cobinamide (R07302, EC 6.3.1.10). Catalysed by adenosylcobinamide-phosphate synthase: K0H61_12860.
4. Adenosyl cobinamide => Adenosyl cobinamide phosphate. Adenosyl cobinamide + ATP <=> Adenosyl cobinamide phosphate + ADP (R05221, EC 2.7.1.156). Catalysed by adenosylcobinamide kinase / adenosylcobinamide-phosphate guanylyltransferase: cobU (K0H61_13840). Alternatively: Adenosyl cobinamide + GTP <=> Adenosyl cobinamide phosphate + GDP (R06558, EC 2.7.1.156). Catalysed by adenosylcobinamide kinase / adenosylcobinamide-phosphate guanylyltransferase: cobU.
- Alternative to steps 3-4: Adenosyl cobyrinate hexaamide => Adenosyl cobinamide phosphate. Adenosyl cobyrinate hexaamide + D-1-Aminopropan-2-ol O-phosphate + ATP <=> Adenosyl cobinamide phosphate + ADP + Orthophosphate (R06529, EC 6.3.1.10). Catalysed by adenosylcobinamide-phosphate synthase: K0H61_12860.
5. Adenosyl cobinamide phosphate => Adenosine-GDP-cobinamide. Adenosyl cobinamide phosphate + GTP <=> Adenosine-GDP-cobinamide + Diphosphate (R05222, EC 2.7.7.62). Catalysed by adenosylcobinamide kinase / adenosylcobinamide-phosphate guanylyltransferase: cobU.
6. New starting compound: Dimethylbenzimidazole => N1-(5-Phospho-alpha-D-ribosyl)-5,6-dimethylbenzimidazole. Nicotinate D-ribonucleotide + Dimethylbenzimidazole <=> Nicotinate + N1-(5-Phospho-alpha-D-ribosyl)-5,6-dimethylbenzimidazole + H+ (R04148, EC 2.4.2.21). Catalysed by nicotinate-nucleotide--dimethylbenzimidazole phosphoribosyltransferase: cobT (K0H61_13850).
7. N1-(5-Phospho-alpha-D-ribosyl)-5,6-dimethylbenzimidazole => alpha-Ribazole. N1-(5-Phospho-alpha-D-ribosyl)-5,6-dimethylbenzimidazole + H2O <=> alpha-Ribazole + Orthophosphate (R04594, EC 3.1.3.73). Catalysed by alpha-ribazole phosphatase: K0H61_13865.
8. Adenosine-GDP-cobinamide + alpha-Ribazole => Cobamide coenzyme. Reaction R05223.

[Further reactions]
- Uroporphyrinogen III => Precorrin 2. 2 S-Adenosyl-L-methionine + Uroporphyrinogen III <=> 2 S-Adenosyl-L-homocysteine + Precorrin 2 (R03194, EC 2.1.1.107). Catalysed by uroporphyrin-III C-methyltransferase: cobA (K0H61_03635), cobA (K0H61_16910).
- Coproporphyrin III => Fe-coproporphyrin III. Fe-coproporphyrin III + 2 H+ <=> Coproporphyrin III + Fe2+ (R11329, EC 4.99.1.9). Catalysed by protoporphyrin/coproporphyrin ferrochelatase: hemH.
- Cob(I)yrinate a,c diamide => Adenosyl cobyrinate a,c diamide. Cob(I)yrinate a,c diamide + ATP <=> Adenosyl cobyrinate a,c diamide + Triphosphate (R05220, EC 2.5.1.17). Catalysed by cob(I)alamin adenosyltransferase: cobO.
- Uroporphyrinogen I => Coproporphyrinogen I. Uroporphyrinogen I <=> Coproporphyrinogen I + 4 CO2 (R04972, EC 4.1.1.37). Catalysed by uroporphyrinogen decarboxylase: hemE.
- Fe2+ => Fe3+. Oxygen + 4 Fe2+ + 4 H+ <=> 4 Fe3+ + 2 H2O (R00078, EC 1.16.3.1). Catalysed by bacterioferritin: bfr (K0H61_03945), bfr (K0H61_03950).
- Heme => Heme O. Heme + H2O + trans,trans-Farnesyl diphosphate <=> Heme O + Diphosphate (R07411, EC 2.5.1.141). Catalysed by heme o synthase: cyoE (K0H61_16760), cyoE (K0H61_16900).
- Cob(I)alamin => Cobamide coenzyme. ATP + Cob(I)alamin <=> Triphosphate + Cobamide coenzyme (R01492, EC 2.5.1.17). Catalysed by cob(I)alamin adenosyltransferase: cobO.
- Cobinamide => Adenosyl cobinamide. ATP + Cobinamide <=> Triphosphate + Adenosyl cobinamide (R07268, EC 2.5.1.17). Catalysed by cob(I)alamin adenosyltransferase: cobO.

[Modules complete in this genome]
- Heme biosynthesis, plants and bacteria, glutamate => heme (M00121)
- Cobalamin biosynthesis, cobyrinate a,c-diamide => cobalamin (M00122)
